One subsystem of Gut microbiome atlas model msp_0049, a genome-scale metabolic model of unclassified Lachnoclostridium (metagenomic species pangenome msp_0049): 8 reactions.
The model file names no subsystems; reactions are grouped by the subsystem or pathway that their identifiers have in BiGG, VMH, KEGG or MetaCyc, so a group may be only a fragment of its pathway.

1. Chloroacetic acid halidohydrolase, EC 3.8.1.2, 3.8.1.3
   H2O + Chloroacetic acid ⇌ H+ + Cl- + Glycolate  (cytosol)

2. 1,3,4,6-Tetrachloro-1,4-cyclohexadiene chlorohydrolase, EC 3.8.1.5
   H2O + 1,3,4,6-Tetrachloro-1,4-cyclohexadiene ⇌ H+ + Cl- + 2,4,5-Trichloro-2,5-cyclohexadiene-1-ol  (cytosol)

3. rxn03671, EC 3.8.1.5
   H2O + 2,4,5-Trichloro-2,5-cyclohexadiene-1-ol ⇌ H+ + Cl- + 2,5-Dichloro-2,5-cyclohexadiene-1,4-diol  (cytosol)

4. rxn03691, EC 5.5.1.1
   H+ + 3-Chloro-cis,cis-muconate ⇌ CO2 + Cl- + Protoanemonin  (cytosol)

5. beta-hexachlorocyclohexane halidohydrolase, EC 3.8.1.5
   H2O + beta-BHC ⇌ H+ + Cl- + beta-2,3,4,5,6-Pentachlorocyclohexanol  (cytosol)

6. beta-2,3,4,5,6-Pentachlorocyclohexanol halidohydrolase, EC 3.8.1.5
   H2O + beta-2,3,4,5,6-Pentachlorocyclohexanol ⇌ H+ + Cl- + beta-2,3,5,6-Tetrachloro-1,4-cyclohexanediol  (cytosol)

7. 2,5-dichloro-2,5-cyclohexadiene-1,4-diol:NAD+ oxidoreductase, EC 1.3.1.-
   NAD + 2,5-Dichloro-2,5-cyclohexadiene-1,4-diol → NADH + H+ + 2,5-Dichlorohydroquinone  (cytosol)

8. rxn03706, EC 1.13.11.2
   O2 + 4-Chlorocatechol → H+ + 5-Chloro-2-hydroxymuconic semialdehyde  (cytosol)

Subsystem: Chlorocyclohexane and chlorobenzene degradation